1-deoxy-D-xylulose 5-phosphate biosynthesis in Rahnella sikkimica

Class: Metabolic intermediate biosynthesis. Proteins placed by automatic annotation (unreviewed entries).

Sub-pathway: 1-deoxy-D-xylulose 5-phosphate from D-glyceraldehyde 3-phosphate and pyruvate
Step 1 of 1: 1-deoxy-D-xylulose-5-phosphate synthase (EC 2.2.1.7). Genes: dxs (BV494_11955, A0A2L1URS2)
  D-glyceraldehyde 3-phosphate + pyruvate + H(+) = 1-deoxy-D-xylulose 5-phosphate + CO2 [RHEA:12605]
